# Lipid metabolism > lipid degradation > fatty acid degradation > core beta-oxidation > multifunctional enzyme (MFP)

Organism: Chlamydomonas reinhardtii
Source: MapMan bin assignment (PLAZA 5.0)

Genes assigned to this bin (1):
- CHLRE_16g695050v5 (uncharacterized protein)

Identifier: 5.7.3.2.2
Parent bin: Lipid metabolism > lipid degradation > fatty acid degradation > core beta-oxidation
